Organism: Steroidobacter agaridevorans. Proteins placed by automatic annotation (unreviewed entries).

Other members. Genes: opgG1 (GCM10011487_34700, A0A829YE03), opgD (GCM10011487_60510, A0A829YMD7)

Pathway: osmoregulated periplasmic glucan (OPG) biosynthesis (glycan metabolism) in Steroidobacter agaridevorans.
